D-galactonate degradation in Pseudoduganella aquatica

Class: Carbohydrate acid metabolism. Proteins placed by automatic annotation (unreviewed entries).

Sub-pathway: D-glyceraldehyde 3-phosphate and pyruvate from D-galactonate
Step 1 of 3: galactonate dehydratase (EC 4.2.1.6). Genes: dgoD (GTP77_00590, A0A7X4KJA0)
  D-galactonate = 2-dehydro-3-deoxy-D-galactonate + H2O [RHEA:18649]
